MapMan bin: Amino acid metabolism > glutamate group amino acid biosynthesis > histidine
Species: Solanum lycopersicum
Database: MapMan bin assignment (MapMan store resource 539)
Identifier: 4.1.2
Parent bin: Amino acid metabolism > glutamate group amino acid biosynthesis
Child terms with annotated genes: Amino acid metabolism > glutamate group amino acid biosynthesis > histidine > ribose-phosphate diphosphokinase (3); Amino acid metabolism > glutamate group amino acid biosynthesis > histidine > ATP phosphoribosyl transferase (1); Amino acid metabolism > glutamate group amino acid biosynthesis > histidine > bifunctional phosphoribosyl-ATP diphosphatase and phosphoribosyl-AMP cyclohydrolase (1); Amino acid metabolism > glutamate group amino acid biosynthesis > histidine > phosphoribosyl-formimino-AICAR-phosphate isomerase (1); Amino acid metabolism > glutamate group amino acid biosynthesis > histidine > imidazoleglycerol-phosphate synthase (1); Amino acid metabolism > glutamate group amino acid biosynthesis > histidine > imidazoleglycerol-phosphate dehydratase (1); Amino acid metabolism > glutamate group amino acid biosynthesis > histidine > histidinol-phosphate aminotransferase (1); Amino acid metabolism > glutamate group amino acid biosynthesis > histidine > histidinol-phosphate phosphatase (1); Amino acid metabolism > glutamate group amino acid biosynthesis > histidine > histidinol dehydrogenase (1)

Amino acid metabolism > glutamate group amino acid biosynthesis > histidine > ribose-phosphate diphosphokinase (3):
- Solyc04g039620
- LOC101252123 (ribose-phosphate pyrophosphokinase 4)
- LOC101247538 (ribose-phosphate pyrophosphokinase 4-like)

Amino acid metabolism > glutamate group amino acid biosynthesis > histidine > ATP phosphoribosyl transferase (1):
- LOC101245890 (ATP phosphoribosyltransferase 2, chloroplastic)

Amino acid metabolism > glutamate group amino acid biosynthesis > histidine > bifunctional phosphoribosyl-ATP diphosphatase and phosphoribosyl-AMP cyclohydrolase (1):
LOC101244621

Amino acid metabolism > glutamate group amino acid biosynthesis > histidine > phosphoribosyl-formimino-AICAR-phosphate isomerase (1):
- LOC101250407 (1-(5-phosphoribosyl)-5-[(5-phosphoribosylamino)methylideneamino] imidazole-4-carboxamide isomerase, chloroplastic)

Amino acid metabolism > glutamate group amino acid biosynthesis > histidine > imidazoleglycerol-phosphate synthase (1):
LOC101268295

Amino acid metabolism > glutamate group amino acid biosynthesis > histidine > imidazoleglycerol-phosphate dehydratase (1):
LOC101253226

Amino acid metabolism > glutamate group amino acid biosynthesis > histidine > histidinol-phosphate aminotransferase (1):
- LOC101260925 (histidinol-phosphate aminotransferase, chloroplastic)

Amino acid metabolism > glutamate group amino acid biosynthesis > histidine > histidinol-phosphate phosphatase (1):
LOC101254644

Amino acid metabolism > glutamate group amino acid biosynthesis > histidine > histidinol dehydrogenase (1):
LOC101243855
